Organism: Ophiobolus disseminans. Proteins placed by automatic annotation (unreviewed entries).

Sub-pathway: L-valine from pyruvate
Step 1 of 4: acetolactate synthase (EC 2.2.1.6). Genes: CC86DRAFT_336124 (A0A6A6ZE47)
  2 pyruvate + H(+) = (2S)-2-acetolactate + CO2 [RHEA:25249]
Step 2 of 4: ketol-acid reductoisomerase (NADP(+)) (EC 1.1.1.86); ketol-acid reductoisomerase [NAD(P)(+)] (EC 1.1.1.383). Genes: CC86DRAFT_367185 (A0A6A7AB15)
  (2R)-2,3-dihydroxy-3-methylbutanoate + NADP(+) = (2S)-2-acetolactate + NADPH + H(+) [RHEA:22068]
  (2R,3R)-2,3-dihydroxy-3-methylpentanoate + NADP(+) = (S)-2-ethyl-2-hydroxy-3-oxobutanoate + NADPH + H(+) [RHEA:13493]
Step 3 of 4: dihydroxy-acid dehydratase (EC 4.2.1.9). Genes: CC86DRAFT_335701 (A0A6A6ZGI5)
  (2R,3R)-2,3-dihydroxy-3-methylpentanoate = (S)-3-methyl-2-oxopentanoate + H2O [RHEA:27694]
  (2R)-2,3-dihydroxy-3-methylbutanoate = 3-methyl-2-oxobutanoate + H2O [RHEA:24809]

Not placed at a step:
Other members. Genes: CC86DRAFT_13297 (A0A6A7AM51)

Pathway: L-valine biosynthesis (amino-acid biosynthesis) in Ophiobolus disseminans.
